# Monobactam biosynthesis - Ancylobacter polymorphus
KEGG pathway apol00261
Organism: Ancylobacter polymorphus (Prokaryotes > Bacteria > Alphaproteobacteria > Ancylobacter)
Derived from the reference map by orthology, which does not show that the pathway is active here.
Class: Metabolism > Biosynthesis of other secondary metabolites

Monobactams are beta-lactam antibiotics containing a monocyclic beta-lactam nucleus, which is structurally different from penicillin and cephalosporin core structures with another fused ring. This diagram shows biosynthesis of nocardicin A, a naturally occurring monobactam, via the pentapeptide formed by condensation of L-4-hydroxyphenylglycine (L-pHPG), L-arginine and L-serine. Other naturally occurring monobactams are also shown but the biosynthetic pathway is not yet fully characterized. Sulfazecin and other 3-aminomonobactamic acid derivatives are derived from serine or threonine, and tabtoxinine-beta-lactam is a phytotoxin. Aztreonam, a synthetic monobactam originally isolated as SQ 26,180 from Chromobacterium violaceum, is the first clinically used monobactam.

Reactions:
- L-Aspartate => 4-Phospho-L-aspartate. ATP + L-Aspartate <=> ADP + 4-Phospho-L-aspartate (R00480, EC 2.7.2.4). Catalysed by aspartate kinase: K9D25_11000.
- Sulfate => Adenylyl sulfate. ATP + Sulfate <=> Diphosphate + Adenylyl sulfate (R00529, EC 2.7.7.4). Catalysed by bifunctional enzyme CysN/CysC: cysN (K9D25_05975); sulfate adenylyltransferase subunit 2: cysD (K9D25_05980).
- Pyruvate + L-Aspartate 4-semialdehyde => (2S,4S)-4-Hydroxy-2,3,4,5-tetrahydrodipicolinate. L-Aspartate 4-semialdehyde + Pyruvate <=> (2S,4S)-4-Hydroxy-2,3,4,5-tetrahydrodipicolinate + H2O (R10147, EC 4.3.3.7). Catalysed by 4-hydroxy-tetrahydrodipicolinate synthase: dapA (K9D25_01005), dapA (K9D25_16540).
- (2S,4S)-4-Hydroxy-2,3,4,5-tetrahydrodipicolinate => 2,3,4,5-Tetrahydrodipicolinate. 2,3,4,5-Tetrahydrodipicolinate + NAD+ + H2O <=> (2S,4S)-4-Hydroxy-2,3,4,5-tetrahydrodipicolinate + NADH + H+ (R04198, EC 1.17.1.8). Catalysed by 4-hydroxy-tetrahydrodipicolinate reductase: dapB (K9D25_01520), dapB (K9D25_09160).
- (2S,4S)-4-Hydroxy-2,3,4,5-tetrahydrodipicolinate => 2,3,4,5-Tetrahydrodipicolinate. 2,3,4,5-Tetrahydrodipicolinate + NADP+ + H2O <=> (2S,4S)-4-Hydroxy-2,3,4,5-tetrahydrodipicolinate + NADPH + H+ (R04199, EC 1.17.1.8). Catalysed by 4-hydroxy-tetrahydrodipicolinate reductase: dapB.

Other genes on the map:
- K9D25_10515: aspartate-semialdehyde dehydrogenase [K00133; EC 1.2.1.11]
